Pathway: Thiamine metabolism - Nitratireductor mangrovi
KEGG pathway niy00730
Organism: Nitratireductor mangrovi (Prokaryotes > Bacteria > Alphaproteobacteria > Nitratireductor)
Derived from the reference map by orthology, which does not show that the pathway is active here.
Class: Metabolism > Metabolism of cofactors and vitamins

Reactions
- 4-Amino-5-hydroxymethyl-2-methylpyrimidine diphosphate + 2-(2-Carboxy-4-methylthiazol-5-yl)ethyl phosphate => Thiamin monophosphate. 4-Amino-5-hydroxymethyl-2-methylpyrimidine diphosphate + 2-(2-Carboxy-4-methylthiazol-5-yl)ethyl phosphate <=> Thiamin monophosphate + Diphosphate + CO2 (R10712, EC 2.5.1.3). Catalysed by thiamine-phosphate pyrophosphorylase: FQ775_06085.
- Thiamine => Thiamin diphosphate. ATP + Thiamine <=> AMP + Thiamin diphosphate (R00619, EC 2.7.6.2). Catalysed by thiamine pyrophosphokinase: FQ775_08535.
- 4-Amino-5-hydroxymethyl-2-methylpyrimidine diphosphate + 4-Methyl-5-(2-phosphooxyethyl)thiazole => Thiamin monophosphate. 4-Amino-5-hydroxymethyl-2-methylpyrimidine diphosphate + 4-Methyl-5-(2-phosphooxyethyl)thiazole <=> Diphosphate + Thiamin monophosphate (R03223, EC 2.5.1.3). Catalysed by thiamine-phosphate pyrophosphorylase: FQ775_06085.
- Thiamin diphosphate => Thiamin triphosphate. Thiamin diphosphate + ADP <=> Thiamin triphosphate + AMP (R11319, EC 2.7.4.3). Catalysed by adenylate kinase: FQ775_04140.
- D-Glyceraldehyde 3-phosphate + Pyruvate => 1-Deoxy-D-xylulose 5-phosphate. Pyruvate + D-Glyceraldehyde 3-phosphate <=> 1-Deoxy-D-xylulose 5-phosphate + CO2 (R05636, EC 2.2.1.7). Catalysed by 1-deoxy-D-xylulose-5-phosphate synthase: dxs (FQ775_08935).
- [Enzyme]-cysteine + L-Cysteine => [Enzyme]-S-sulfanylcysteine. [Enzyme]-cysteine + L-Cysteine <=> [Enzyme]-S-sulfanylcysteine + L-Alanine (R07460, EC 2.8.1.7). Catalysed by cysteine desulfurase: FQ775_10650.
